# Cytoskeleton organisation > actin and tubulin folding > Prefoldin co-chaperone complex

Organism: Tarenaya hassleriana
Source: MapMan bin assignment (PLAZA 5.0)

Cytoskeleton organisation > actin and tubulin folding > Prefoldin co-chaperone complex > component PFD1 (1):
THA.LOC104826574

Cytoskeleton organisation > actin and tubulin folding > Prefoldin co-chaperone complex > component PFD2 (2):
THA.LOC104803028, THA.LOC104822267

Cytoskeleton organisation > actin and tubulin folding > Prefoldin co-chaperone complex > component PFD3 (2):
THA.LOC104802708, THA.LOC104827099

Cytoskeleton organisation > actin and tubulin folding > Prefoldin co-chaperone complex > component PFD4 (2):
- THA.LOC104805822
- THA.LOC104823751

Cytoskeleton organisation > actin and tubulin folding > Prefoldin co-chaperone complex > component PFD5 (2):
- THA.LOC104800677
- THA.LOC104818379

Cytoskeleton organisation > actin and tubulin folding > Prefoldin co-chaperone complex > component PFD6 (2):
THA.LOC104812669, THA.LOC104814295

Identifier: 20.3.2
Parent bin: Cytoskeleton organisation > actin and tubulin folding
Child terms with annotated genes: Cytoskeleton organisation > actin and tubulin folding > Prefoldin co-chaperone complex > component PFD1 (1); Cytoskeleton organisation > actin and tubulin folding > Prefoldin co-chaperone complex > component PFD2 (2); Cytoskeleton organisation > actin and tubulin folding > Prefoldin co-chaperone complex > component PFD3 (2); Cytoskeleton organisation > actin and tubulin folding > Prefoldin co-chaperone complex > component PFD4 (2); Cytoskeleton organisation > actin and tubulin folding > Prefoldin co-chaperone complex > component PFD5 (2); Cytoskeleton organisation > actin and tubulin folding > Prefoldin co-chaperone complex > component PFD6 (2)
